Other Amino Acid Metabolism in Streptacidiphilus rugosus AM 16
Subsystem of EMBL GEMs Streptacidiphilus rugosus AM 16, a genome-scale metabolic model of Streptacidiphilus rugosus AM 16. It holds 3 reactions and 4 genes.
The model file names no subsystems; reactions are grouped by the subsystem or pathway that their identifiers have in BiGG, VMH, KEGG or MetaCyc, so a group may be only a fragment of its pathway.

1. Amidase, EC 3.5.1.4
   H2O + Acetamide => Acetate + Ammonium  (cytosol)
   Genes: WP_037599641.1

2. Choline dehydrogenase, EC 1.1.1.1
   Choline + Nicotinamide adenine dinucleotide => Betaine aldehyde + H+ + Nicotinamide adenine dinucleotide - reduced  (cytosol)
   Genes: WP_037601183.1 or WP_037604330.1

3. D amino acid oxidase, EC 1.4.3.3
   D-Alanine + H2O + O2 => Hydrogen peroxide + Ammonium + Pyruvate  (cytosol)
   Genes: WP_037606458.1